Organism: Cardamine hirsuta
Source: MapMan bin assignment (PLAZA 5.0)

Genes assigned to this bin (16):
CARHR010790, CARHR023960, CARHR025760, CARHR039260, CARHR042400, CARHR061500, CARHR063620, CARHR094220, CARHR100490, CARHR100680, CARHR100690, CARHR100720, CARHR109070, CARHR213940, CARHR240690, CARHR242300

MapMan bin: Protein modification > phosphorylation > TKL protein kinase superfamily > protein kinase (PERK)
Identifier: 18.4.1.22
Parent bin: Protein modification > phosphorylation > TKL protein kinase superfamily
